Lipoprotein biosynthesis (diacylglyceryl transfer) in Paenimyroides viscosum

Class: Protein modification. Proteins placed by automatic annotation (unreviewed entries).

Member: phosphatidylglycerol--prolipoprotein diacylglyceryl transferase (EC 2.5.1.145). Genes: lgt (EG242_13135, A0A3P1ASC7)
  L-cysteinyl-[prolipoprotein] + a 1,2-diacyl-sn-glycero-3-phospho-(1'-sn-glycerol) = an S-1,2-diacyl-sn-glyceryl-L-cysteinyl-[prolipoprotein] + sn-glycerol 1-phosphate + H(+) [RHEA:56712]
